5-phospho-alpha-D-ribose 1-diphosphate biosynthesis in Marinomonas ushuaiensis DSM 15871

Class: Metabolic intermediate biosynthesis. Proteins placed by automatic annotation (unreviewed entries).

Sub-pathway: 5-phospho-alpha-D-ribose 1-diphosphate from D-ribose 5-phosphate (route I)
Step 1 of 1: ribose-phosphate diphosphokinase (EC 2.7.6.1). Genes: prs (MUS1_08410, X7E2X6)
  D-ribose 5-phosphate + ATP = 5-phospho-alpha-D-ribose 1-diphosphate + AMP + H(+) [RHEA:15609]
